# Pinene, camphor and geraniol degradation - Flavobacterium nackdongense
KEGG pathway fnk00907
Organism: Flavobacterium nackdongense (Prokaryotes > Bacteria > Bacteroidota > Flavobacterium)
The steps and any description are KEGG's general ones. This genome's genes are matched to them by orthology.
Class: Metabolism > Metabolism of terpenoids and polyketides

Reactions
- 3-Hydroxy-3-(4-methylpent-3-en-1-yl)glutaryl-CoA => 7-Methyl-3-oxo-6-octenoyl-CoA. 3-Hydroxy-3-(4-methylpent-3-en-1-yl)glutaryl-CoA <=> 7-Methyl-3-oxo-6-octenoyl-CoA + Acetate (R08090, EC 4.1.3.4). Catalysed by hydroxymethylglutaryl-CoA lyase: E1750_05475.
- 7-Methyl-3-oxo-6-octenoyl-CoA => 5-Methylhex-4-enoyl-CoA. 7-Methyl-3-oxo-6-octenoyl-CoA + CoA <=> 5-Methylhex-4-enoyl-CoA + Acetyl-CoA (R08091, EC 2.3.1.16). Catalysed by acetyl-CoA acyltransferase: E1750_01685.
- 5-Methyl-3-oxo-4-hexenoyl-CoA => 3-Methylcrotonyl-CoA. 5-Methyl-3-oxo-4-hexenoyl-CoA + CoA <=> 3-Methylcrotonyl-CoA + Acetyl-CoA (R08095, EC 2.3.1.16). Catalysed by acetyl-CoA acyltransferase: E1750_01685.
